Protein biosynthesis > ribosome biogenesis > small ribosomal subunit (SSU) > SSU proteome > component RPS20
Musa acuminata, MapMan bin assignment (PLAZA 5.0)

Identifier: 17.1.3.1.22
Parent bin: Protein biosynthesis > ribosome biogenesis > small ribosomal subunit (SSU) > SSU proteome

Genes assigned to this bin (4):
Ma01_g13040, Ma03_g11150, Ma07_g06580, Ma10_g08520
